Organism: Arabidopsis thaliana
Source: MapMan bin assignment (PLAZA 5.0)

Genes assigned to this bin (3):
- IMD1 (isopropylmalate dehydrogenase 1)
- IMD2 (isopropylmalate dehydrogenase 2)
- IMD3 (isopropylmalate dehydrogenase 3)

MapMan bin: Amino acid metabolism > biosynthesis > pyruvate family > pyruvate-derived amino acids > leucine > 3-isopropylmalate dehydrogenase
Identifier: 4.1.3.2.5.3
Parent bin: Amino acid metabolism > biosynthesis > pyruvate family > pyruvate-derived amino acids > leucine
